# Homologous recombination - Paenibacillus nitricinens
KEGG pathway pnj03440
Organism: Paenibacillus nitricinens (Prokaryotes > Bacteria > Bacilli > Paenibacillus)
Projected from a reference pathway through KEGG orthologs, so not all of it need apply to this organism.
Only part of this genome's gene assignments is listed here.
Class: Genetic Information Processing > Replication and repair

Genes:
- pnp (ACN6KS_17950): polyribonucleotide nucleotidyltransferase [K00962; EC 2.7.7.8]
- recA (ACN6KS_17835): recombination protein RecA [K03553]
- recG (ACN6KS_12145): ATP-dependent DNA helicase RecG [K03655; EC 5.6.2.4]
